Organism: Brucella cytisi. Proteins placed by automatic annotation (unreviewed entries).

Sub-pathway: heme O from protoheme
Step 1 of 1: heme o synthase (EC 2.5.1.141). Genes: ctaB (BLA27_20905, A0A1J6HF78)
  heme b + (2E,6E)-farnesyl diphosphate + H2O = Fe(II)-heme o + diphosphate [RHEA:28070]

Pathway: heme O biosynthesis (porphyrin-containing compound metabolism) in Brucella cytisi.
